Organism: Streptomyces prasinopilosus. Proteins placed by automatic annotation (unreviewed entries).

Member: glycerol-3-phosphate dehydrogenase [NAD(P)(+)] (EC 1.1.1.94); glycerol-3-phosphate dehydrogenase (NAD(+)) (EC 1.1.1.8). Genes: gpsA (SAMN05216505_12168, A0A1G7B6X4)
  sn-glycerol 3-phosphate + NAD(+) = dihydroxyacetone phosphate + NADH + H(+) [RHEA:11092]
  sn-glycerol 3-phosphate + NADP(+) = dihydroxyacetone phosphate + NADPH + H(+) [RHEA:11096]

Pathway: glycerophospholipid metabolism (membrane lipid metabolism) in Streptomyces prasinopilosus.
